Dimethylallyl diphosphate biosynthesis in Paenibacillus kribbensis

Class: Isoprenoid biosynthesis. Proteins placed by automatic annotation (unreviewed entries).

Sub-pathway: dimethylallyl diphosphate from (2E)-4-hydroxy-3-methylbutenyl diphosphate
Step 1 of 1: 4-hydroxy-3-methylbut-2-enyl diphosphate reductase (EC 1.17.7.4). Genes: ispH (B4V02_17550, A0A222WQW3)
  isopentenyl diphosphate + 2 oxidized [2Fe-2S]-[ferredoxin] + H2O = (2E)-4-hydroxy-3-methylbut-2-enyl diphosphate + 2 reduced [2Fe-2S]-[ferredoxin] + 2 H(+) [RHEA:24488]
  dimethylallyl diphosphate + 2 oxidized [2Fe-2S]-[ferredoxin] + H2O = (2E)-4-hydroxy-3-methylbut-2-enyl diphosphate + 2 reduced [2Fe-2S]-[ferredoxin] + 2 H(+) [RHEA:24825]
